A KEGG organism pathway
Organism: Pseudomyrmex gracilis (graceful twig ant) (Eukaryotes > Animals > Insects > Hymenoptera)
Projected from a reference pathway through KEGG orthologs, so not all of it need apply to this organism.

Interactions and regulation (reference wiring, genes placed by orthology)
* mio group (mio, Nup44A, Wdr24, Wdr59, Sec13) inhibits Iml1/Nprl2/Nprl3.
* Iml1/Nprl2/Nprl3 inhibits RagA-B.
* RagA-B binds RagC-D.
* gb binds CD98hc.
* AMP activates AMPKalpha.
* AMPKalpha activates the complex of Tsc1/gig + TBC1d7 by phosphorylation.
* AMPKalpha inhibits Tor by phosphorylation.
* The complex of Tsc1/gig + TBC1d7 inhibits Rheb.
* Rheb activates Tor.
* Tor binds Lst8, raptor and Tti1.
* Tor activates CLIP-190, Lpin and 109854051 [RPS6KB]/109859599 [RPS6KB] by phosphorylation.
* Tor inhibits Atg1 by phosphorylation.
* 109854051 [RPS6KB]/109859599 [RPS6KB] activates eIF4B and 109861478 [RP-S6e] by phosphorylation.
* The complex of Lkb1 + Mo25 activates AMPKalpha by phosphorylation.
* 109857653 [SLC38A9] activates Lamtor1 group (Lamtor1, Lamtor2, Lamtor3, Lamtor4, Lamtor5).
* Lamtor1 group activates the complex of RagA-B + RagC-D.
* The complex of RagA-B + RagC-D activates Tor.
* Vha55 group (Vha55, Vha44, Vha36-1, Vha26, Vha14-1, Vha13, VhaSFD, 109856838 [ATPeV1A], 109852365 [ATPeV1D]) activates Lamtor1 group.
* 109853645 [FNIP2] binds 109858183 [FLCN].
* The complex of 109858183 [FLCN] + 109853645 [FNIP2] activates the complex of RagA-B + RagC-D.
* Skp2 inhibits RagA-B by ubiquitination.
* wg group (wg, Wnt2, Wnt10, 109854335 [WNT4], 109860310 [WNT5], 109859095 [WNT6], 109857398 [WNT11]) activates the complex of fz group (fz, fz2, 109852362 [FZD4], 109853234 [FZD9_10]) + arr.
* The complex of fz group + arr activates dsh.
* dsh inhibits 109852652 [GSK3B].
* 109852652 [GSK3B] activates the complex of Tsc1/gig + TBC1d7 by phosphorylation.
* fz group binds arr.
* IKKbeta inhibits the complex of Tsc1/gig + TBC1d7 by phosphorylation.
* drk activates Sos.
* Sos activates Ras85D.
* Ras85D activates Raf.
* Raf activates Dsor1 by phosphorylation.
* Dsor1 activates rl by phosphorylation.
* rl activates S6kII by phosphorylation.
* rl inhibits the complex of Tsc1/gig + TBC1d7 by phosphorylation.
* S6kII inhibits the complex of Tsc1/gig + TBC1d7 by phosphorylation.
* Pten inhibits Phosphatidylinositol-3,4,5-trisphosphate by phosphorylation.
* Phosphatidylinositol-3,4,5-trisphosphate activates Pdk1.
* Pdk1 activates Akt by phosphorylation.
* Akt inhibits PRAS40 and the complex of Tsc1/gig + TBC1d7 by phosphorylation.
* PRAS40 inhibits raptor and Tor.
* 109854051 [RPS6KB]/109859599 [RPS6KB] inhibits chico by phosphorylation.
* chico activates Pi3K92E/Pi3K21B by phosphorylation.
* Pi3K92E/Pi3K21B activates Phosphatidylinositol-3,4,5-trisphosphate.
* Pi3K92E/Pi3K21B activates Tor by phosphorylation.
* Tor binds rictor.
* Tor activates Rho1 and Pkc53E by phosphorylation.
* rictor binds Sin1.

Genes
* 109854335: wingless-type MMTV integration site family, member 4 [K00408]
* 109860310: wingless-type MMTV integration site family, member 5 [K00444]
* 109859095: wingless-type MMTV integration site family, member 6 [K00445]
* Wnt2 (109853360): wingless-type MMTV integration site family, member 7 [K00572]
* Pi3K92E (109855345): phosphatidylinositol 4,5-bisphosphate 3-kinase catalytic subunit delta isoform [K00922; EC 2.7.1.153]
* Pten (109856638): phosphatidylinositol 3,4,5-trisphosphate 3-phosphatase and dual-specificity protein phosphatase PTEN isoform X1 [K01110; EC 3.1.3.16, 3.1.3.48, 3.1.3.67]
* Wnt10 (109859099): wingless-type MMTV integration site family, member 10 [K01357]
* 109857398: wingless-type MMTV integration site family, member 11 [K01384]
* VhaSFD (109859993): V-type proton ATPase subunit H isoform X1 [K02144]
* 109856838: V-type proton ATPase catalytic subunit A [K02145; EC 7.1.2.2]
* Vha55 (109854683): V-type proton ATPase subunit B [K02147]
* Vha44 (109861664): V-type proton ATPase subunit C [K02148]
* 109852365: V-type proton ATPase subunit D-like [K02149]
* Vha36-1 (109855056): V-type proton ATPase subunit D [K02149]
* Vha26 (109857885): V-type proton ATPase subunit E [K02150]
* Vha14-1 (109853226): V-type proton ATPase subunit F 1 [K02151]
* Vha13 (109858243): V-type proton ATPase subunit G [K02152]
* dsh (109852813): segment polarity protein dishevelled [K02353]
* 109852362: frizzled 4 [K02354]
* fz2 (109856020): frizzled 5/8 [K02375]
* fz (109852704): frizzled 1/7 [K02432]
* Pi3K21B (109854747): phosphoinositide-3-kinase regulatory subunit alpha/beta/delta [K02649]
* Pkc53E (109859297): protein kinase C, brain isozyme isoform X1 [K02677; EC 2.7.11.13]
* 109853234: frizzled 9/10 [K02842]
* 109861478: 40S ribosomal protein S6-like [K02991]
* arr (109861617): low density lipoprotein receptor-related protein 5/6 [K03068]
* 109852652: glycogen synthase kinase-3 beta-like isoform X1 [K03083; EC 2.7.11.26]
* Sos (109858468): son of sevenless [K03099]
* wg (109859093): wingless-type MMTV integration site family, member 1 [K03209]
* eIF4B (109861001): translation initiation factor 4B [K03258]
* eIF4E4 (109864085): eukaryotic translation initiation factor 4E-like isoform X1 [K03259]
* Skp2 (109855325): S-phase kinase-associated protein 2 isoform X1 [K03875]
* drk (109851629): growth factor receptor-bound protein 2 [K04364]
* Raf (109860595): raf homolog serine/threonine-protein kinase phl [K04365; EC 2.7.11.1]
* Dsor1 (109856723): dual specificity mitogen-activated protein kinase kinase 1 [K04368; EC 2.7.12.2]
* Lamtor3 (109852559): ragulator complex protein LAMTOR3 [K04370]
* rl (109859229): mitogen-activated protein kinase 1 [K04371; EC 2.7.11.24]
* S6kII (109859367): ribosomal protein S6 kinase 2 beta [K04373; EC 2.7.11.1]
* Akt (109856121): RAC-beta serine/threonine-protein kinase B [K04456; EC 2.7.11.1]
* Rho1 (109856895): ras-like GTP-binding protein Rho1 isoform X1 [K04513]
* 109860861: insulin [K04526]
* 109854051: ribosomal protein S6 kinase beta-1-like [K04688; EC 2.7.11.1]
* 109859599: ribosomal protein S6 kinase beta-2-like isoform X1 [K04688; EC 2.7.11.1]
* Pdk1 (109859788): 3-phosphoinositide-dependent protein kinase 1 [K06276; EC 2.7.11.1]
* CD98hc (109859598): maltase 1-like isoform X1 [K06519]
* AMPKalpha (109855776): 5'-AMP-activated protein kinase catalytic subunit alpha-2 isoform X1 [K07198; EC 2.7.11.31]
* Tor (109859730): serine/threonine-protein kinase mTOR [K07203; EC 2.7.11.1]
* raptor (109858433): regulatory associated protein of mTOR [K07204]
* Tsc1 (109853729): tuberous sclerosis 1 [K07206]
* gig (109853700): tuberin [K07207]
* Rheb (109855242): Ras homolog enriched in brain [K07208]
* IKKbeta (109861528): inhibitor of nuclear factor kappa-B kinase subunit alpha-like isoform X1 [K07209; EC 2.7.11.10]
* Lkb1 (109859397): serine/threonine-protein kinase STK11 isoform X1 [K07298; EC 2.7.11.1]
* Ras85D (109860608): GTPase KRas [K07827]
* Lst8 (109852493): target of rapamycin complex subunit LST8 [K08266]
* rictor (109854028): rapamycin-insensitive companion of mTOR [K08267]
* Atg1 (109858413): serine/threonine-protein kinase ULK2 isoform X1 [K08269; EC 2.7.11.1]
* Mo25 (109864195): calcium binding protein 39 [K08272]
* 109858183: folliculin [K09594]
* CLIP-190 (109857481): CAP-Gly domain-containing linker protein 1 [K10421]
* gb (109853222): Y+L amino acid transporter 2 [K13780]
* Sec13 (109859523): protein transport protein SEC13 [K14004]
* Nup44A (109852833): nucleoporin SEH1 [K14299]
* 109857653: solute carrier family 38 (sodium-coupled neutral amino acid transporter), member 9 [K14995]
* Lpin (109859505): phosphatidate phosphatase LPIN1 isoform X1 [K15728; EC 3.1.3.4]
* chico (109861371): insulin receptor substrate 1 [K16172]
* PRAS40 (109853289): proline-rich AKT1 substrate 1 [K16184]
* RagA-B (109854086): Ras-related GTP-binding protein A/B [K16185]
* RagC-D (109864139): Ras-related GTP-binding protein C/D [K16186]
* Lamtor5 (109852326): ragulator complex protein LAMTOR5 [K16344]
* TBC1d7 (109857130): TBC1 domain family member 7 [K20396]
* Lamtor1 (109859767): ragulator complex protein LAMTOR1 [K20397]
* Lamtor2 (109858884): ragulator complex protein LAMTOR2 [K20398]
* Lamtor4 (109860432): ragulator complex protein LAMTOR4 [K20399]
* 109853645: folliculin-interacting protein 2 [K20401]
* Tti1 (109860495): TELO2-interacting protein 1 [K20403]
* Iml1 (109852545): SEA/GATOR complex protein SEA1/DEPDC5 [K20404]
* Nprl2 (109853899): nitrogen permease regulator 2 [K20405]
* Nprl3 (109857362): nitrogen permease regulator 3 [K20406]
* mio (109862994): SEA/GATOR complex protein SEA4/MIOS [K20407]
* Wdr24 (109856706): SEA/GATOR complex protein SEA2/WDR24 [K20408]
* Wdr59 (109854782): SEA/GATOR complex protein SEA3/WDR59 [K20409]
* Sin1 (109863860): target of rapamycin complex 2 subunit MAPKAP1/AVO1 [K20410]

The pathway described above: mTOR signaling pathway - Pseudomyrmex gracilis (graceful twig ant)
KEGG pathway pgc04150
Class: Environmental Information Processing > Signal transduction

The mammalian (mechanistic) target of rapamycin (mTOR) is a highly conserved serine/threonine protein kinase, which exists in two complexes termed mTOR complex 1 (mTORC1) and 2 (mTORC2). mTORC1 contains mTOR, Raptor, PRAS40, Deptor, mLST8, Tel2 and Tti1. mTORC1 is activated by the presence of growth factors, amino acids, energy status, stress and oxygen levels to regulate several biological processes, including lipid metabolism, autophagy, protein synthesis and ribosome biogenesis. On the other hand, mTORC2, which consists of mTOR, mSin1, Rictor, Protor, Deptor, mLST8, Tel2 and Tti1, responds to growth factors and controls cytoskeletal organization, metabolism and survival.
